Organism: Danio rerio

Inferred computationally, by protein orthology, from the curated human pathway; names of forms and residue numbers follow that pathway's proteins.

Steps, following the curated links (steps without a link are placed after those that make their inputs):

Step 1: ABL1 binds PPARG2
Equation: p-Y226,Y393-ABL1 homologue F8W2F9 + PPARG => p-Y226,Y393-ABL1:PPARG2
Takes place in: nucleoplasm
Where:
  p-Y226,Y393-ABL1 homologue F8W2F9: with O4'-phospho-L-tyrosine at 226, O4'-phospho-L-tyrosine at 393
  p-Y226,Y393-ABL1:PPARG2 = complex of p-Y226,Y393-ABL1 homologue F8W2F9, PPARG
PMID: 25368164
Followed by: step 2

Step 2: ABL1 phosphorylates PPARG2
Equation: p-Y226,Y393-ABL1:PPARG2 + 2 ATP => p-Y226,Y393-ABL1 homologue F8W2F9 + 2 ADP + phospho-pparg
Takes place in: nucleoplasm
Catalyst: p-Y226,Y393-ABL1:PPARG2, protein tyrosine kinase activity (active unit: p-Y226,Y393-ABL1 homologue F8W2F9) (EC 2.7.10.2)
Where:
  phospho-pparg: with O4'-phospho-L-tyrosine at 78, O4'-phospho-L-tyrosine at 102
PMID: 27806304, 25368164

Step 3: RXRA binds ligands
Equation: PPARG ligands:PPARG:RXRA:Corepressors:adipogenesis genes:Nucleosomes + RXRA natural ligands => PPARG ligands:PPARG:RXRA ligands:RXRA:Corepressors:adipogenesis genes:Nucleosomes
Takes place in: nucleoplasm
Where:
  PPARG ligands:PPARG:RXRA:Corepressors:adipogenesis genes:Nucleosomes = any of Ligand-bound PPARG:RXRA:NCoR/SMRT:ACSL1 gene:nucleosomes, Ligand-bound p-Y78,Y102-PPARG2:RXRA:NCoR/SMRT:ACSS3 gene:nucleosomes, Ligand-bound PPARG:RXRA:NCoR/SMRT:ADIPOQ gene:nucleosomes, Ligand-bound PPARG:RXRA:NCoR/SMRT:AGPAT2 gene:nucleosomes, Ligand-bound PPARG:RXRA:NCoR/SMRT:ANGPTL4 gene:nucleosomes, Ligand-bound PPARG:RXRA:NCoR/SMRT:CD36 gene:nucleosomes, Ligand-bound PPARG:RXRA:NCoR/SMRT:CEBPA gene:nucleosomes, Ligand-bound PPARG:RXRA:NCoR/SMRT:CIDEC gene:nucleosomes, Ligand-bound PPARG:RXRA:NCoR/SMRT:DGAT2 gene:nucleosomes, Ligand-bound p-Y78,Y102-PPARG2:RXRA:NCoR/SMRT:ELOVL5 gene:nucleosomes, Ligand-bound PPARG:RXRA:NCoR/SMRT:FABP4 gene:nucleosomes, Ligand-bound p-Y78,Y102-PPARG2:RXRA:NCoR/SMRT:GPAM gene:nucleosomes, Ligand-bound PPARG:RXRA:NCoR/SMRT:LIPE gene:nucleosomes, Ligand-bound PPARG:RXRA:NCoR/SMRT:LPIN1 gene:nucleosomes, Ligand-bound PPARG:RXRA:NCoR/SMRT:LPL gene:nucleosomes, Ligand-bound PPARG:RXRA:NCoR/SMRT:MGLL gene:nucleosomes, Ligand-bound PPARG:RXRA:NCoR/SMRT:PDK4 gene:nucleosomes, Ligand-bound PPARG:RXRA:NCoR/SMRT:PEX11A gene:nucleosomes, Ligand-bound PPARG:RXRA:NCoR/SMRT:PLIN1 gene:nucleosomes, Ligand-bound PPARG:RXRA:NCoR/SMRT:PLIN2 gene:nucleosomes, Ligand-bound PPARG:RXRA:NCoR/SMRT:PLIN4 gene:nucleosomes, Ligand-bound PPARG:RXRA:NCoR/SMRT:PNPLA2 gene:nucleosomes, Ligand-bound PPARG:RXRA:NCoR/SMRT:PPARG gene:nucleosomes, Ligand-bound PPARG:RXRA:NCoR/SMRT:SCD gene:nucleosomes, Ligand-bound p-Y78,Y102-PPARG2:RXRA:NCoR/SMRT:SCD5 gene:nucleosomes, Ligand-bound p-Y78,Y102-PPARG2:RXRA:NCoR/SMRT:THRSP gene:nucleosomes
  Ligand-bound PPARG:RXRA:NCoR/SMRT:ACSL1 gene:nucleosomes = complex of PPARG:RXRA, PPARG natural ligands, ACSL1 gene:Nucleosome, Ghost homologue of NCoR/SMRT complex
  PPARG:RXRA = any of PPARG1:RXRA Heterodimer, PPARG:RXRA Heterodimer, p-Y78,Y102-PPARG2:RXRA Heterodimer
  PPARG1:RXRA Heterodimer = complex of pparg, RXRA (rxraa)
  PPARG:RXRA Heterodimer = complex of PPARG, RXRA (rxraa)
  p-Y78,Y102-PPARG2:RXRA Heterodimer = complex of phospho-pparg, RXRA (rxraa)
  PPARG natural ligands = any of 15d-PGJ2, 13S-HODE, 9S-HODE
  15d-PGJ2 = 15-deoxy-Delta(12,14)-prostaglandin J2(1-)
  ACSL1 gene:Nucleosome = complex of Ghost homologue of ACSL1 gene, Nucleosome
  Nucleosome = complex of 2 Histone H2A, 2 hist2h3ca1, 2 Histone H2B, 2 si:ch1073-159d7.2
  Histone H2A = any of Homologues of HIST1H2AB, Homologues of HIST1H2AJ, zgc:56685 (h2af1al)(2-130), h2ax1(2-129), Homologues of H2AFV
  Homologues of HIST1H2AB = any of si:ch1073-153i20.5, hist1h2a6, si:ch211-113a14.25(2-130), hist1h2a10, hist1h2a1 homologue E7FE07, hist1h2a11 (si:ch1073-159d7.11)(2-130), hist1h2a2 (hist1h2a4), hist1h2a3, h2ax(2-130)
  Homologues of HIST1H2AJ = any of si:ch211-113a14.25(2-128), hist1h2a11 (si:ch1073-159d7.11)(2-128), h2ax(2-128)
  Homologues of H2AFV = any of h2az2b, h2az2a
  Histone H2B = any of hist2h2l, Homologues of HIST1H2BA
  Homologues of HIST1H2BA = any of si:dkey-23a13.22, HIST1H2BA (zgc:173585), HIST1H2BA (zgc:173587), LOC570661 (zgc:194989), HIST1H2BA homologue R4GE15, si:dkey-261m9.19, si:dkey-261m9.6
  Ligand-bound p-Y78,Y102-PPARG2:RXRA:NCoR/SMRT:ACSS3 gene:nucleosomes = complex of PPARG natural ligands, p-Y78,Y102-PPARG2:RXRA:ACSS3 gene:nucleosomes, Ghost homologue of NCoR/SMRT complex
  p-Y78,Y102-PPARG2:RXRA:ACSS3 gene:nucleosomes = complex of p-Y78,Y102-PPARG2:RXRA Heterodimer, ACSS3 gene:nucleosome
  ACSS3 gene:nucleosome = complex of Ghost homologue of ACSS3 gene, Nucleosome
  Ligand-bound PPARG:RXRA:NCoR/SMRT:ADIPOQ gene:nucleosomes = complex of PPARG:RXRA, ADIPOQ gene:Nucleosome, PPARG natural ligands, Ghost homologue of NCoR/SMRT complex
  ADIPOQ gene:Nucleosome = complex of Ghost homologue of ADIPOQ gene, Nucleosome
  Ligand-bound PPARG:RXRA:NCoR/SMRT:AGPAT2 gene:nucleosomes = complex of AGPAT2 gene:nucleosome, PPARG:RXRA, PPARG natural ligands, Ghost homologue of NCoR/SMRT complex
  AGPAT2 gene:nucleosome = complex of Ghost homologue of AGPAT2 gene, Nucleosome
  Ligand-bound PPARG:RXRA:NCoR/SMRT:ANGPTL4 gene:nucleosomes = complex of PPARG:RXRA, PPARG natural ligands, ANGPTL4 gene:Nucleosome, Ghost homologue of NCoR/SMRT complex
  ANGPTL4 gene:Nucleosome = complex of Ghost homologue of ANGPTL4 gene, Nucleosome
  Ligand-bound PPARG:RXRA:NCoR/SMRT:CD36 gene:nucleosomes = complex of PPARG:RXRA, PPARG natural ligands, CD36 gene:Nucleosomes, Ghost homologue of NCoR/SMRT complex
  CD36 gene:Nucleosomes = complex of Ghost homologue of CD36 gene, Nucleosome
  Ligand-bound PPARG:RXRA:NCoR/SMRT:CEBPA gene:nucleosomes = complex of PPARG:RXRA, PPARG natural ligands, CEBPA gene:Nucleosome, Ghost homologue of NCoR/SMRT complex
  CEBPA gene:Nucleosome = complex of Ghost homologue of CEBPA gene, Nucleosome
  Ligand-bound PPARG:RXRA:NCoR/SMRT:CIDEC gene:nucleosomes = complex of PPARG:RXRA, PPARG natural ligands, CIDEC gene:nucleosome, Ghost homologue of NCoR/SMRT complex
  CIDEC gene:nucleosome = complex of Ghost homologue of CIDEC gene, Nucleosome
  Ligand-bound PPARG:RXRA:NCoR/SMRT:DGAT2 gene:nucleosomes = complex of DGAT2 gene:Nucleosome, PPARG:RXRA, PPARG natural ligands, Ghost homologue of NCoR/SMRT complex
  DGAT2 gene:Nucleosome = complex of Nucleosome, Ghost homologue of DGAT2 gene
  Ligand-bound p-Y78,Y102-PPARG2:RXRA:NCoR/SMRT:ELOVL5 gene:nucleosomes = complex of PPARG natural ligands, p-Y78,Y102-PPARG2:RXRA:ELOVL5 gene:nucleosomes, Ghost homologue of NCoR/SMRT complex
  p-Y78,Y102-PPARG2:RXRA:ELOVL5 gene:nucleosomes = complex of p-Y78,Y102-PPARG2:RXRA Heterodimer, ELOVL5 gene:nucleosome
  ELOVL5 gene:nucleosome = complex of Nucleosome, Ghost homologue of ELOVL5 gene
  Ligand-bound PPARG:RXRA:NCoR/SMRT:FABP4 gene:nucleosomes = complex of PPARG:RXRA, PPARG natural ligands, FABP4 gene:Nucleosomes, Ghost homologue of NCoR/SMRT complex
  FABP4 gene:Nucleosomes = complex of Nucleosome, Ghost homologue of FABP4 gene
  Ligand-bound p-Y78,Y102-PPARG2:RXRA:NCoR/SMRT:GPAM gene:nucleosomes = complex of PPARG natural ligands, p-Y78,Y102-PPARG2:RXRA:GPAM gene:nucleosomes, Ghost homologue of NCoR/SMRT complex
  p-Y78,Y102-PPARG2:RXRA:GPAM gene:nucleosomes = complex of GPAM gene:nucleosome, p-Y78,Y102-PPARG2:RXRA Heterodimer
  GPAM gene:nucleosome = complex of Nucleosome, Ghost homologue of GPAM gene
  Ligand-bound PPARG:RXRA:NCoR/SMRT:LIPE gene:nucleosomes = complex of PPARG:RXRA, PPARG natural ligands, LIPE gene:Nucleosome, Ghost homologue of NCoR/SMRT complex
  LIPE gene:Nucleosome = complex of Nucleosome, Ghost homologue of LIPE gene
  Ligand-bound PPARG:RXRA:NCoR/SMRT:LPIN1 gene:nucleosomes = complex of LPIN1 gene:Nucleosome, PPARG:RXRA, PPARG natural ligands, Ghost homologue of NCoR/SMRT complex
  LPIN1 gene:Nucleosome = complex of Nucleosome, Ghost homologue of LPIN1 gene
  Ligand-bound PPARG:RXRA:NCoR/SMRT:LPL gene:nucleosomes = complex of PPARG:RXRA, PPARG natural ligands, LPL gene:Nucleosome, Ghost homologue of NCoR/SMRT complex
  LPL gene:Nucleosome = complex of Ghost homologue of LPL gene, Nucleosome
  Ligand-bound PPARG:RXRA:NCoR/SMRT:MGLL gene:nucleosomes = complex of PPARG:RXRA, PPARG natural ligands, MGLL gene:Nucleosome, Ghost homologue of NCoR/SMRT complex
  MGLL gene:Nucleosome = complex of Ghost homologue of MGLL gene, Nucleosome
  Ligand-bound PPARG:RXRA:NCoR/SMRT:PDK4 gene:nucleosomes = complex of PDK4 gene:Nucleosome, PPARG:RXRA, PPARG natural ligands, Ghost homologue of NCoR/SMRT complex
  PDK4 gene:Nucleosome = complex of Nucleosome, Ghost homologue of PDK4 gene
  Ligand-bound PPARG:RXRA:NCoR/SMRT:PEX11A gene:nucleosomes = complex of PPARG:RXRA, PPARG natural ligands, Ghost homologue of NCoR/SMRT complex, PEX11A gene:Nucleosome
  PEX11A gene:Nucleosome = complex of Nucleosome, Ghost homologue of PEX11A gene
  Ligand-bound PPARG:RXRA:NCoR/SMRT:PLIN1 gene:nucleosomes = complex of PPARG:RXRA, PPARG natural ligands, PLIN1 gene:Nucleosome, Ghost homologue of NCoR/SMRT complex
  PLIN1 gene:Nucleosome = complex of Nucleosome, Ghost homologue of PLIN1 gene
  Ligand-bound PPARG:RXRA:NCoR/SMRT:PLIN2 gene:nucleosomes = complex of PPARG:RXRA, PPARG natural ligands, PLIN2 gene:nucleosome, Ghost homologue of NCoR/SMRT complex
  PLIN2 gene:nucleosome = complex of Ghost homologue of PLIN2 gene, Nucleosome
  Ligand-bound PPARG:RXRA:NCoR/SMRT:PLIN4 gene:nucleosomes = complex of PPARG:RXRA, PPARG natural ligands, PLIN4 gene:Nucleosome, Ghost homologue of NCoR/SMRT complex
  PLIN4 gene:Nucleosome = complex of Nucleosome, Ghost homologue of PLIN4 gene
  Ligand-bound PPARG:RXRA:NCoR/SMRT:PNPLA2 gene:nucleosomes = complex of PNPLA2 gene:Nucleosome, PPARG:RXRA, PPARG natural ligands, Ghost homologue of NCoR/SMRT complex
  PNPLA2 gene:Nucleosome = complex of Nucleosome, Ghost homologue of PNPLA2 gene
  Ligand-bound PPARG:RXRA:NCoR/SMRT:PPARG gene:nucleosomes = complex of PPARG:RXRA, PPARG gene:Nucleosomes, PPARG natural ligands, Ghost homologue of NCoR/SMRT complex
  PPARG gene:Nucleosomes = complex of Ghost homologue of PPARG gene, Nucleosome
  Ligand-bound PPARG:RXRA:NCoR/SMRT:SCD gene:nucleosomes = complex of PPARG:RXRA, PPARG natural ligands, SCD gene:Nucleosome, Ghost homologue of NCoR/SMRT complex
  SCD gene:Nucleosome = complex of Nucleosome, Ghost homologue of SCD gene
  Ligand-bound p-Y78,Y102-PPARG2:RXRA:NCoR/SMRT:SCD5 gene:nucleosomes = complex of PPARG natural ligands, p-Y78,Y102-PPARG2:RXRA:SCD5 gene:nucleosomes, Ghost homologue of NCoR/SMRT complex
  p-Y78,Y102-PPARG2:RXRA:SCD5 gene:nucleosomes = complex of SCD5 gene:nucleosome, p-Y78,Y102-PPARG2:RXRA Heterodimer
  SCD5 gene:nucleosome = complex of Nucleosome, Ghost homologue of SCD5 gene
  Ligand-bound p-Y78,Y102-PPARG2:RXRA:NCoR/SMRT:THRSP gene:nucleosomes = complex of p-Y78,Y102-PPARG2:RXRA:THRSP gene:nucleosomes, PPARG natural ligands, Ghost homologue of NCoR/SMRT complex
  p-Y78,Y102-PPARG2:RXRA:THRSP gene:nucleosomes = complex of THRSP gene:nucleosome, p-Y78,Y102-PPARG2:RXRA Heterodimer
  THRSP gene:nucleosome = complex of Ghost homologue of THRSP gene, Nucleosome
  RXRA natural ligands = any of 9cRA, DHA, Phytanate
  9cRA = 9-cis-retinoic acid
  DHA = (4Z,7Z,10Z,13Z,16Z,19Z)-docosahexaenoate
  PPARG ligands:PPARG:RXRA ligands:RXRA:Corepressors:adipogenesis genes:Nucleosomes = any of Ligand-bound PPARG:Ligand-bound RXRA:NCoR/SMRT:ACSL1 gene:nucleosomes, Ligand-bound p-Y78,Y102-PPARG2:Ligand-bound RXRA:NCoR/SMRT:ACSS3 gene:nucleosomes, Ligand-bound PPARG:Ligand-bound RXRA:NCoR/SMRT:ADIPOQ gene:nucleosomes, Ligand-bound PPARG:Ligand-bound RXRA:NCoR/SMRT:AGPAT2 gene:nucleosomes, Ligand-bound PPARG:Ligand-bound RXRA:NCoR/SMRT:ANGPTL4 gene:nucleosomes, Ligand-bound PPARG:Ligand-bound RXRA:NCoR/SMRT:CD36 gene:nucleosomes, Ligand-bound PPARG:Ligand-bound RXRA:NCoR/SMRT:CEBPA gene:nucleosomes, Ligand-bound PPARG:Ligand-bound RXRA:NCoR/SMRT:CIDEC gene:nucleosomes, Ligand-bound PPARG:Ligand-bound RXRA:NCoR/SMRT:DGAT2 gene:nucleosomes, Ligand-bound p-Y78,Y102-PPARG2:Ligand-bound RXRA:NCoR/SMRT:ELOVL5 gene:nucleosomes, Ligand-bound PPARG:Ligand-bound RXRA:NCoR/SMRT:FABP4 gene:nucleosomes, Ligand-bound p-Y78,Y102-PPARG2:Ligand-bound RXRA:NCoR/SMRT:GPAM gene:nucleosomes, Ligand-bound PPARG:Ligand-bound RXRA:NCoR/SMRT:LIPE gene:nucleosomes, Ligand-bound PPARG:Ligand-bound RXRA:NCoR/SMRT:LPIN1 gene:nucleosomes, Ligand-bound PPARG:Ligand-bound RXRA:NCoR/SMRT:LPL gene:nucleosomes, Ligand-bound PPARG:Ligand-bound RXRA:NCoR/SMRT:MGLL gene:nucleosomes, Ligand-bound PPARG:Ligand-bound RXRA:NCoR/SMRT:PDK4 gene:nucleosomes, Ligand-bound PPARG:Ligand-bound RXRA:NCoR/SMRT:PEX11A gene:nucleosomes, Ligand-bound PPARG:Ligand-bound RXRA:NCoR/SMRT:PLIN1 gene:nucleosomes, Ligand-bound PPARG:Ligand-bound RXRA:NCoR/SMRT:PLIN2 gene:nucleosomes, Ligand-bound PPARG:Ligand-bound RXRA:NCoR/SMRT:PLIN4 gene:nucleosomes, Ligand-bound PPARG:Ligand-bound RXRA:NCoR/SMRT:PNPLA2 gene:nucleosomes, Ligand-bound PPARG:Ligand-bound RXRA:NCoR/SMRT:PPARG gene:nucleosomes, Ligand-bound PPARG:Ligand-bound RXRA:NCoR/SMRT:SCD gene:nucleosomes, Ligand-bound p-Y78,Y102-PPARG2:Ligand-bound RXRA:NCoR/SMRT:SCD5 gene:nucleosomes, Ligand-bound p-Y78,Y102-PPARG2:Ligand-bound RXRA:NCoR/SMRT:THRSP gene:nucleosomes
  Ligand-bound PPARG:Ligand-bound RXRA:NCoR/SMRT:ACSL1 gene:nucleosomes = complex of PPARG:RXRA, PPARG natural ligands, RXRA natural ligands, ACSL1 gene:Nucleosome, Ghost homologue of NCoR/SMRT complex
  Ligand-bound p-Y78,Y102-PPARG2:Ligand-bound RXRA:NCoR/SMRT:ACSS3 gene:nucleosomes = complex of PPARG natural ligands, p-Y78,Y102-PPARG2:RXRA:ACSS3 gene:nucleosomes, RXRA natural ligands, Ghost homologue of NCoR/SMRT complex
  Ligand-bound PPARG:Ligand-bound RXRA:NCoR/SMRT:ADIPOQ gene:nucleosomes = complex of PPARG:RXRA, ADIPOQ gene:Nucleosome, PPARG natural ligands, RXRA natural ligands, Ghost homologue of NCoR/SMRT complex
  Ligand-bound PPARG:Ligand-bound RXRA:NCoR/SMRT:AGPAT2 gene:nucleosomes = complex of AGPAT2 gene:nucleosome, PPARG:RXRA, PPARG natural ligands, RXRA natural ligands, Ghost homologue of NCoR/SMRT complex
  Ligand-bound PPARG:Ligand-bound RXRA:NCoR/SMRT:ANGPTL4 gene:nucleosomes = complex of PPARG:RXRA, PPARG natural ligands, ANGPTL4 gene:Nucleosome, RXRA natural ligands, Ghost homologue of NCoR/SMRT complex
  Ligand-bound PPARG:Ligand-bound RXRA:NCoR/SMRT:CD36 gene:nucleosomes = complex of PPARG:RXRA, PPARG natural ligands, CD36 gene:Nucleosomes, RXRA natural ligands, Ghost homologue of NCoR/SMRT complex
  Ligand-bound PPARG:Ligand-bound RXRA:NCoR/SMRT:CEBPA gene:nucleosomes = complex of PPARG:RXRA, PPARG natural ligands, RXRA natural ligands, CEBPA gene:Nucleosome, Ghost homologue of NCoR/SMRT complex
  Ligand-bound PPARG:Ligand-bound RXRA:NCoR/SMRT:CIDEC gene:nucleosomes = complex of PPARG:RXRA, PPARG natural ligands, CIDEC gene:nucleosome, RXRA natural ligands, Ghost homologue of NCoR/SMRT complex
  Ligand-bound PPARG:Ligand-bound RXRA:NCoR/SMRT:DGAT2 gene:nucleosomes = complex of DGAT2 gene:Nucleosome, PPARG:RXRA, PPARG natural ligands, RXRA natural ligands, Ghost homologue of NCoR/SMRT complex
  Ligand-bound p-Y78,Y102-PPARG2:Ligand-bound RXRA:NCoR/SMRT:ELOVL5 gene:nucleosomes = complex of PPARG natural ligands, p-Y78,Y102-PPARG2:RXRA:ELOVL5 gene:nucleosomes, RXRA natural ligands, Ghost homologue of NCoR/SMRT complex
  Ligand-bound PPARG:Ligand-bound RXRA:NCoR/SMRT:FABP4 gene:nucleosomes = complex of PPARG:RXRA, PPARG natural ligands, FABP4 gene:Nucleosomes, RXRA natural ligands, Ghost homologue of NCoR/SMRT complex
  Ligand-bound p-Y78,Y102-PPARG2:Ligand-bound RXRA:NCoR/SMRT:GPAM gene:nucleosomes = complex of PPARG natural ligands, p-Y78,Y102-PPARG2:RXRA:GPAM gene:nucleosomes, RXRA natural ligands, Ghost homologue of NCoR/SMRT complex
  Ligand-bound PPARG:Ligand-bound RXRA:NCoR/SMRT:LIPE gene:nucleosomes = complex of PPARG:RXRA, PPARG natural ligands, LIPE gene:Nucleosome, RXRA natural ligands, Ghost homologue of NCoR/SMRT complex
  Ligand-bound PPARG:Ligand-bound RXRA:NCoR/SMRT:LPIN1 gene:nucleosomes = complex of LPIN1 gene:Nucleosome, PPARG:RXRA, PPARG natural ligands, RXRA natural ligands, Ghost homologue of NCoR/SMRT complex
  Ligand-bound PPARG:Ligand-bound RXRA:NCoR/SMRT:LPL gene:nucleosomes = complex of PPARG:RXRA, PPARG natural ligands, LPL gene:Nucleosome, RXRA natural ligands, Ghost homologue of NCoR/SMRT complex
  Ligand-bound PPARG:Ligand-bound RXRA:NCoR/SMRT:MGLL gene:nucleosomes = complex of PPARG:RXRA, PPARG natural ligands, MGLL gene:Nucleosome, RXRA natural ligands, Ghost homologue of NCoR/SMRT complex
  Ligand-bound PPARG:Ligand-bound RXRA:NCoR/SMRT:PDK4 gene:nucleosomes = complex of PDK4 gene:Nucleosome, PPARG:RXRA, PPARG natural ligands, RXRA natural ligands, Ghost homologue of NCoR/SMRT complex
  Ligand-bound PPARG:Ligand-bound RXRA:NCoR/SMRT:PEX11A gene:nucleosomes = complex of PPARG:RXRA, PPARG natural ligands, RXRA natural ligands, Ghost homologue of NCoR/SMRT complex, PEX11A gene:Nucleosome
  Ligand-bound PPARG:Ligand-bound RXRA:NCoR/SMRT:PLIN1 gene:nucleosomes = complex of PPARG:RXRA, PPARG natural ligands, PLIN1 gene:Nucleosome, RXRA natural ligands, Ghost homologue of NCoR/SMRT complex
  Ligand-bound PPARG:Ligand-bound RXRA:NCoR/SMRT:PLIN2 gene:nucleosomes = complex of PPARG:RXRA, PPARG natural ligands, PLIN2 gene:nucleosome, RXRA natural ligands, Ghost homologue of NCoR/SMRT complex
  Ligand-bound PPARG:Ligand-bound RXRA:NCoR/SMRT:PLIN4 gene:nucleosomes = complex of PPARG:RXRA, PPARG natural ligands, PLIN4 gene:Nucleosome, RXRA natural ligands, Ghost homologue of NCoR/SMRT complex
  Ligand-bound PPARG:Ligand-bound RXRA:NCoR/SMRT:PNPLA2 gene:nucleosomes = complex of PNPLA2 gene:Nucleosome, PPARG:RXRA, PPARG natural ligands, RXRA natural ligands, Ghost homologue of NCoR/SMRT complex
  Ligand-bound PPARG:Ligand-bound RXRA:NCoR/SMRT:PPARG gene:nucleosomes = complex of PPARG:RXRA, PPARG gene:Nucleosomes, PPARG natural ligands, RXRA natural ligands, Ghost homologue of NCoR/SMRT complex
  Ligand-bound PPARG:Ligand-bound RXRA:NCoR/SMRT:SCD gene:nucleosomes = complex of PPARG:RXRA, PPARG natural ligands, SCD gene:Nucleosome, RXRA natural ligands, Ghost homologue of NCoR/SMRT complex
  Ligand-bound p-Y78,Y102-PPARG2:Ligand-bound RXRA:NCoR/SMRT:SCD5 gene:nucleosomes = complex of PPARG natural ligands, p-Y78,Y102-PPARG2:RXRA:SCD5 gene:nucleosomes, RXRA natural ligands, Ghost homologue of NCoR/SMRT complex
  Ligand-bound p-Y78,Y102-PPARG2:Ligand-bound RXRA:NCoR/SMRT:THRSP gene:nucleosomes = complex of p-Y78,Y102-PPARG2:RXRA:THRSP gene:nucleosomes, PPARG natural ligands, RXRA natural ligands, Ghost homologue of NCoR/SMRT complex
PMID: 8856661, 8617282, 12187408, 15073272, 1310260, 11981034, 23300941, 9065481, 31026478, 10882139, 11118147, 1309942, 10835357

Members (26): E7FE07, F8W2F9, R4GE15, h2af1al, h2ax, h2ax1, h2az2a, h2az2b, hist1h2a10, hist1h2a3, hist1h2a4, hist1h2a6, hist2h2l, hist2h3ca1, pparg, rxraa, si:ch1073-153i20.5, si:ch1073-159d7.11, si:ch1073-159d7.2, si:ch211-113a14.25, si:dkey-23a13.22, si:dkey-261m9.19, si:dkey-261m9.6, zgc:173585, zgc:173587, zgc:194989

These steps make up the pathway: MLL4 and MLL3 complexes regulate expression of PPARG target genes in adipogenesis and hepatic steatosis
Reactome R-DRE-9841922

Part of: Epigenetic regulation of adipogenesis genes by MLL3 and MLL4 complexes

PMID: 30335158, 26980160, 18372346, 27806304, 19583951, 36093518, 18981474, 27171244, 19047629